A KEGG organism pathway
Organism: Lacibacter sediminis (Prokaryotes > Bacteria > Bacteroidota > Lacibacter)
Genes are placed on KEGG's reference pathway by orthology. The organism may not use every step.

## Genes
- H4075_10220: peptidylprolyl isomerase [K03767; EC 5.2.1.8]

Name of this pathway: Viral life cycle - HIV-1 - Lacibacter sediminis
KEGG pathway lacs03250
Class: Genetic Information Processing > Information processing in viruses
